Organism: Methanosarcina lacustris Z-7289. Proteins placed by automatic annotation (unreviewed entries).

Member: GTP 3',8-cyclase (EC 4.1.99.22). Genes: moaA (MSLAZ_3164, A0A0E3WUN1)
  GTP + AH2 + S-adenosyl-L-methionine = (8S)-3',8-cyclo-7,8-dihydroguanosine 5'-triphosphate + 5'-deoxyadenosine + L-methionine + A + H(+) [RHEA:49576]
Member: cyclic pyranopterin monophosphate synthase (EC 4.6.1.17). Genes: moaC (MSLAZ_0717, A0A0E3S4Z6)
  (8S)-3',8-cyclo-7,8-dihydroguanosine 5'-triphosphate = cyclic pyranopterin phosphate + diphosphate [RHEA:49580]
Other members. Genes: MSLAZ_2678 (A0A0E3S4G1), MSLAZ_2853 (A0A0E3S4U0)

Pathway: molybdopterin biosynthesis (cofactor biosynthesis) in Methanosarcina lacustris Z-7289.
